EMBL GEMs Microbacterium barkeri 2011 R4: genome-scale metabolic model of Microbacterium barkeri 2011 R4
Built automatically with CarveMe from the RefSeq genome (Machado et al. 2018, PMID 30192979).

The model has 1492 reactions, 1067 metabolites and 729 genes. Metabolites by compartment: cytosol 732, periplasm 176, extracellular space 159.
The model file names no subsystems; reactions are grouped by the subsystem or pathway that their identifiers have in BiGG, VMH, KEGG or MetaCyc, so a group may be only a fragment of its pathway.

Subsystems (reactions, genes):
- Exchange and demand reactions: 157, 0
- Transport, Inner Membrane: 124, 72
- Glycerophospholipid metabolism: 108, 13
- Cell Envelope Biosynthesis: 101, 35
- Cofactor and Prosthetic Group Biosynthesis: 99, 83
- Nucleotide Salvage Pathway: 96, 47
- Transport: 94, 105
- Alternate Carbon Metabolism: 87, 80
- Membrane Lipid Metabolism: 51, 13
- Transport, Outer Membrane Porin: 49, 1
- Transport, extracellular: 43, 32
- Inorganic Ion Transport and Metabolism: 29, 19
- Arginine and proline metabolism: 23, 25
- Glycolysis / Gluconeogenesis: 21, 37
- Purine and Pyrimidine Biosynthesis: 20, 21
- Tyrosine, Tryptophan, and Phenylalanine Metabolism: 20, 20
- Valine, leucine, and isoleucine metabolism: 18, 14
- Methionine Metabolism: 16, 14
- Reactions with no subsystem: 16, 10
- Oxidative Phosphorylation: 16, 16
- Murein Recycling: 14, 4
- Carbohydrates and related molecules: 14, 5
- Histidine metabolism: 14, 14
- Citric Acid Cycle: 12, 16
- Threonine and Lysine Metabolism: 12, 15
- Transport, Outer Membrane: 11, 1
- Pyruvate metabolism: 10, 9
- Folate Metabolism: 10, 9
- Glycine and Serine Metabolism: 9, 11
- Pentose phosphate pathway: 9, 12
- Cysteine Metabolism: 8, 10
- Murein Biosynthesis: 7, 3
- 4 hydroxyphenylacetate catabolism: 6, 5
- Lysine metabolism: 6, 3
- Anaplerotic Reactions: 6, 6
- Alanine and Aspartate Metabolism: 5, 8
- Polyprenyl Metabolism: 5, 2
- Glutamate metabolism: 5, 6
- Lipids: 4, 1
- Xylan Metabolism: 4, 2
- Fatty Acid Degradation: 3, 5
- Amino acids and related molecules: 3, 3
- Vitamins and Cofactor Biosynthesis: 3, 3
- Nucleotide Metabolism: 3, 3
- Glycerolipid metabolism: 3, 5
- Sulfur metabolism: 3, 2
- Starch and sucrose metabolism: 3, 4
- Fatty acid activation: 3, 3
- Fructose and mannose metabolism: 3, 5
- Phosphate and sulfur: 3, 1
- Central Metabolism: 3, 5
- Galactose metabolism: 3, 1
- Glyoxylate Metabolism: 3, 2
- Mannan Metabolism: 3, 1
- Glycolysis: 2, 2
- Aromatic Acid Breakdown: 2, 2
- Propanoate metabolism: 2, 3
- Nucleotides and nucleic acids: 2, 0
- Amino Acid Metabolism: 2, 3
- Methylglyoxal Metabolism: 2, 6
- Alternate Carbon and Nitrogen source, Amines and Polyamines Metabolism: 2, 2
- Butanoate metabolism: 2, 2
- Aromatic Compounds Degradation, Toluene Pathway: 2, 2
- Membrane bioenergetics: 2, 0
- Pyrimidine metabolism: 2, 1
- Secondary transporters: 2, 1
- Purine metabolism: 2, 1
- Folate biosynthesis: 2, 1
- Riboflavin metabolism: 2, 3
- Fatty Acid Metabolism: 2, 1
- Glucan Metabolism: 2, 2
- Glyoxylate and dicarboxylate metabolism: 2, 4
- Tyrosine metabolism: 2, 2
- Mannitol Metabolism: 2, 1
- Sugar Metabolism: 2, 2
- Biomass and maintenance functions: 2, 3
- TCA cycle: 2, 3
- Gluconeogenesis: 2, 4
- Respiration: 2, 2
- Cofactor Metabolism: 2, 2
- Benzoate degradation: 1, 1
- Urea cycle and metabolism of amino groups: 1, 1
- Aminosugars metabolism: 1, 1
- Vitamins & Cofactor Biosynthesis: 1, 1
- IMP Biosynthesis: 1, 2
- Redox Metabolism: 1, 4
- Ubiquinone Biosynthesis: 1, 1
- Starch metabolism: 1, 1
- Urea cycle/amino group metabolism: 1, 1
- Glycine, serine and threonine metabolism: 1, 2
- Other Amino Acid Metabolism: 1, 1
- UTP/CTP de novo Synthesis: 1, 1
- Phenylacetyl-CoA pathway: 1, 3
- Valine, leucine and isoleucine degradation: 1, 0
- Putative Transporters: 1, 1
- DGLU transport: 1, 0
- Glycogen Metabolism: 1, 1
- Glutathione metabolism: 1, 1
- Nitrogen metabolism: 1, 1
- Glycine, serine, alanine, and threonine metabolism: 1, 1
- ICIT transport: 1, 1
- Channel-type facilitator: 1, 4
- Laminarine Metabolism: 1, 2
- Inositol phosphate metabolism: 1, 0
- 1 2 Propanediol Catabolism: 1, 1
- Inositol Metabolism: 1, 1
- Energy Metabolism: 1, 2
- Nicotinate and nicotinamide metabolism: 1, 1
- Other: 1, 0
- Photorespiration/Glyoxylate Degredation: 1, 0
- Phenylalanine metabolism: 1, 5
- NAD Metabolism: 1, 1
- CoA Biosynthesis: 1, 1
- Vitamin B6 metabolism: 1, 1
- Oxidoreduction of electron transfer metabolites: 1, 1
- FUM transport: 1, 1
- Lipopolysaccharide biosynthesis: 1, 1
- Cofactor and Prosthetic Group Metabolism: 1, 4
- Tryptophan metabolism: 1, 2

Biomass reaction Biomass reaction: 0.000215957 10-Formyltetrahydrofolate + 0.497466 L-Alanine + 0.000215957 S-Adenosyl-L-methionine + 0.286451 L-Arginine + 0.233442 L-Asparagine + 0.233442 L-Aspartate + 52.4155 ATP + 0.00504062 Calcium + 0.00504062 Chloride + 0.000557809 Coenzyme A + 9.68419e-05 Co2+ + 0.129292 CTP + 0.000686609 Cu2+ + 0.0886878 L-Cysteine + 0.0253397 DATP + 0.0261638 DCTP + 0.0261638 DGTP + 0.0253397 DTTP + 0.000215957 Flavin adenine dinucleotide oxidized + 0.00650293 Fe2+ + 0.00756142 Fe3+ + 0.254849 L-Glutamine + 0.254849 L-Glutamate + 0.59329 Glycine + 0.208303 GTP + 47.0666 H2O + 0.0917461 L-Histidine + 0.281354 L-Isoleucine + 0.189029 Potassium + 0.436303 L-Leucine + 0.332324 L-Lysine + 0.148832 L-Methionine + 0.00840103 Magnesium + 0.000215957 5,10-Methylenetetrahydrofolate + 0.000669178 Mn2+ + 9.68419e-05 Menaquinol 8 + 0.00177318 Nicotinamide adenine dinucleotide + 0.000432883 Nicotinamide adenine dinucleotide phosphate + 0.179414 L-Phenylalanine + 0.214074 L-Proline + 0.000215957 Pyridoxal 5'-phosphate + 0.000215957 Riboflavin + 0.208977 L-Serine + 0.004201 Sulfate + 0.000215957 5,6,7,8-Tetrahydrofolate + 0.000215957 Thiamine diphosphate + 0.245675 L-Threonine + 0.0550478 L-Tryptophan + 0.133541 L-Tyrosine + 0.0968419 Undecaprenyl-diphospho-N-acetylmuramoyl-(N-acetylglucosamine)-L-ala-D-glu-meso-2,6-diaminopimeloyl-D-ala-D-ala + 0.139553 UTP + 0.409798 L-Valine + 0.000330231 Zinc => 52.2462 ADP + 52.2462 H+ + 52.242 Phosphate + 0.749462 Diphosphate